Organism: Scopulibacillus darangshiensis. Proteins placed by automatic annotation (unreviewed entries).

Sub-pathway: FMN from riboflavin (ATP route)
Step 1 of 1: riboflavin kinase (EC 2.7.1.26); FAD synthase (EC 2.7.7.2). Genes: EV207_10441 (A0A4R2P7J2), EV207_106111 (A0A4R2P7N3)
  riboflavin + ATP = FMN + ADP + H(+) [RHEA:14357]
  FMN + ATP + H(+) = FAD + diphosphate [RHEA:17237]

Pathway: FMN biosynthesis (cofactor biosynthesis) in Scopulibacillus darangshiensis.
